S-adenosyl-L-methionine biosynthesis in Prauserella flavalba

Class: Amino-acid biosynthesis. Proteins placed by automatic annotation (unreviewed entries).

Sub-pathway: S-adenosyl-L-methionine from L-methionine
Step 1 of 1: methionine adenosyltransferase (EC 2.5.1.6). Genes: metK (BA062_22430, A0A318LH04), metK (BA062_20675, A0A318M682)
  L-methionine + ATP + H2O = S-adenosyl-L-methionine + phosphate + diphosphate [RHEA:21080]
